DTTP biosynthesis in Prauserella flavalba

Class: Pyrimidine metabolism. Proteins placed by automatic annotation (unreviewed entries).

Member: thymidylate synthase (EC 2.1.1.45). Genes: thyA (BA062_10770, A0A318LU62)
  dUMP + (6R)-5,10-methylene-5,6,7,8-tetrahydrofolate = 7,8-dihydrofolate + dTMP [RHEA:12104]
Member: thymidylate synthase (FAD) (EC 2.1.1.148). Genes: thyX (BA062_19370, A0A318LMB6)
  dUMP + (6R)-5,10-methylene-5,6,7,8-tetrahydrofolate + NADPH + H(+) = dTMP + (6S)-5,6,7,8-tetrahydrofolate + NADP(+) [RHEA:29043]
